Organism: Pseudomonas panipatensis. Proteins placed by automatic annotation (unreviewed entries).

Other members. Genes: arnT (SAMN05216272_106284, A0A1G8IJ53), arnT (SAMN05216272_11446, A0A1G8MAE5)

Pathway: 4-amino-4-deoxy-beta-L-arabinose-lipid A biosynthesis (lipopolysaccharide metabolism) in Pseudomonas panipatensis.
